RNA biosynthesis > organelle machinery > RNA polymerase activities > plastid-encoded RNA polymerase (PEP) complex > core components > core component RpoA
Triticum aestivum, MapMan bin assignment (PLAZA 5.0)

Identifier: 15.6.1.2.1.1
Parent bin: RNA biosynthesis > organelle machinery > RNA polymerase activities > plastid-encoded RNA polymerase (PEP) complex > core components

Genes assigned to this bin (2):
- TraesCS1A03G0327700
- TraesCS6A03G0500000
